Organism: Shouchella lehensis G1. Proteins placed by automatic annotation (unreviewed entries).

Sub-pathway: L-serine from 3-phospho-D-glycerate
Step 1 of 3: phosphoglycerate dehydrogenase (EC 1.1.1.95); 2-oxoglutarate reductase (EC 1.1.1.399). Genes: BleG1_2075 (A0A060M281)
  (2R)-3-phosphoglycerate + NAD(+) = 3-phosphooxypyruvate + NADH + H(+) [RHEA:12641]
  (R)-2-hydroxyglutarate + NAD(+) = 2-oxoglutarate + NADH + H(+) [RHEA:49612]
Step 2 of 3: phosphoserine transaminase (EC 2.6.1.52). Genes: serC (BleG1_1346, A0A060M1I3)
  O-phospho-L-serine + 2-oxoglutarate = 3-phosphooxypyruvate + L-glutamate [RHEA:14329]
  4-(phosphooxy)-L-threonine + 2-oxoglutarate = (R)-3-hydroxy-2-oxo-4-phosphooxybutanoate + L-glutamate [RHEA:16573]

Pathway: L-serine biosynthesis (amino-acid biosynthesis) in Shouchella lehensis G1.
